L-histidine biosynthesis in Streptacidiphilus pinicola

Class: Amino-acid biosynthesis. Proteins placed by automatic annotation (unreviewed entries).

Sub-pathway: L-histidine from 5-phospho-alpha-D-ribose 1-diphosphate
Step 1 of 9: ATP phosphoribosyltransferase (EC 2.4.2.17). Genes: hisG (DN069_29365, A0A2X0J437)
  1-(5-phospho-beta-D-ribosyl)-ATP + diphosphate = 5-phospho-alpha-D-ribose 1-diphosphate + ATP [RHEA:18473]
Step 2 of 9: phosphoribosyl-ATP diphosphatase (EC 3.6.1.31). Genes: hisE (DN069_29370, A0A2X0K3I0)
  1-(5-phospho-beta-D-ribosyl)-ATP + H2O = 1-(5-phospho-beta-D-ribosyl)-5'-AMP + diphosphate + H(+) [RHEA:22828]
Step 3 of 9: phosphoribosyl-AMP cyclohydrolase (EC 3.5.4.19); phosphoribosyl-ATP diphosphatase (EC 3.6.1.31). Genes: hisI (DN069_16755, A0A2X0IIP6)
  1-(5-phospho-beta-D-ribosyl)-5'-AMP + H2O = 1-(5-phospho-beta-D-ribosyl)-5-[(5-phospho-beta-D-ribosylamino)methylideneamino]imidazole-4-carboxamide [RHEA:20049]
  1-(5-phospho-beta-D-ribosyl)-ATP + H2O = 1-(5-phospho-beta-D-ribosyl)-5'-AMP + diphosphate + H(+) [RHEA:22828]
Step 4 of 9: 1-(5-phosphoribosyl)-5-[(5-phosphoribosylamino)methylideneamino]imidazole-4-carboxamide isomerase (EC 5.3.1.16); phosphoribosylanthranilate isomerase (EC 5.3.1.24). Genes: priA (DN069_16805, A0A2X0J2R1)
  1-(5-phospho-beta-D-ribosyl)-5-[(5-phospho-beta-D-ribosylamino)methylideneamino]imidazole-4-carboxamide = 5-[(5-phospho-1-deoxy-D-ribulos-1-ylimino)methylamino]-1-(5-phospho-beta-D-ribosyl)imidazole-4-carboxamide [RHEA:15469]
  N-(5-phospho-beta-D-ribosyl)anthranilate = 1-(2-carboxyphenylamino)-1-deoxy-D-ribulose 5-phosphate [RHEA:21540]
Step 5 of 9: imidazole glycerol-phosphate synthase (EC 4.3.2.10). Genes: hisF (DN069_16795, A0A2X0IHH4)
  5-[(5-phospho-1-deoxy-D-ribulos-1-ylimino)methylamino]-1-(5-phospho-beta-D-ribosyl)imidazole-4-carboxamide + L-glutamine = D-erythro-1-(imidazol-4-yl)glycerol 3-phosphate + 5-amino-1-(5-phospho-beta-D-ribosyl)imidazole-4-carboxamide + L-glutamate + H(+) [RHEA:24793]
Step 5 of 9: imidazole glycerol-phosphate synthase (EC 4.3.2.10); glutaminase (EC 3.5.1.2). Genes: hisH (DN069_16810, A0A2X0IIQ4)
  5-[(5-phospho-1-deoxy-D-ribulos-1-ylimino)methylamino]-1-(5-phospho-beta-D-ribosyl)imidazole-4-carboxamide + L-glutamine = D-erythro-1-(imidazol-4-yl)glycerol 3-phosphate + 5-amino-1-(5-phospho-beta-D-ribosyl)imidazole-4-carboxamide + L-glutamate + H(+) [RHEA:24793]
  L-glutamine + H2O = L-glutamate + NH4(+) [RHEA:15889]
Step 6 of 9: imidazoleglycerol-phosphate dehydratase (EC 4.2.1.19). Genes: hisB (DN069_16815, A0A2X0JAG2)
  D-erythro-1-(imidazol-4-yl)glycerol 3-phosphate = 3-(imidazol-4-yl)-2-oxopropyl phosphate + H2O [RHEA:11040]
Step 7 of 9: histidinol-phosphate transaminase (EC 2.6.1.9). Genes: hisC (DN069_16820, A0A2X0KAV9)
  L-histidinol phosphate + 2-oxoglutarate = 3-(imidazol-4-yl)-2-oxopropyl phosphate + L-glutamate [RHEA:23744]
Step 8 of 9: histidinol-phosphatase (EC 3.1.3.15). Genes: hisN (DN069_07255, A0A2X0ISL9)
  L-histidinol phosphate + H2O = L-histidinol + phosphate [RHEA:14465]
Step 9 of 9: histidinol dehydrogenase (EC 1.1.1.23). Genes: hisD (DN069_16825, A0A2X0KBW6)
  L-histidinol + 2 NAD(+) + H2O = L-histidine + 2 NADH + 3 H(+) [RHEA:20641]
